Coenzyme A biosynthesis in Dermacoccus nishinomiyaensis

Class: Cofactor biosynthesis. Proteins placed by automatic annotation (unreviewed entries).

Sub-pathway: CoA from (R)-pantothenate
Step 1 of 5: pantothenate kinase (EC 2.7.1.33). Genes: coaA (HX89_11040, A0A075JMK5)
  (R)-pantothenate + ATP = (R)-4'-phosphopantothenate + ADP + H(+) [RHEA:16373]
Step 3 of 5: phosphopantothenoylcysteine decarboxylase (EC 4.1.1.36); phosphopantothenate--cysteine ligase (CTP) (EC 6.3.2.5). Genes: coaBC (HX89_08315, A0A075JLL5)
  N-[(R)-4-phosphopantothenoyl]-L-cysteine + H(+) = (R)-4'-phosphopantetheine + CO2 [RHEA:16793]
  (R)-4'-phosphopantothenate + L-cysteine + CTP = N-[(R)-4-phosphopantothenoyl]-L-cysteine + CMP + diphosphate + H(+) [RHEA:19397]
Step 4 of 5: pantetheine-phosphate adenylyltransferase (EC 2.7.7.3). Genes: coaD (HX89_09800, A0A075JIN7)
  (R)-4'-phosphopantetheine + ATP + H(+) = 3'-dephospho-CoA + diphosphate [RHEA:19801]
Step 5 of 5: dephospho-CoA kinase (EC 2.7.1.24). Genes: coaE (HX89_07865, A0A075JF53), coaE (HX89_07870, A0A075JHW6)
  3'-dephospho-CoA + ATP = ADP + CoA + H(+) [RHEA:18245]
